Hexose metabolism in Brachypodium distachyon

Class: Carbohydrate metabolism. Proteins placed by automatic annotation (unreviewed entries).

Member: aldose 1-epimerase (EC 5.1.3.3). Genes: LOC100835293 (I1H502), LOC100837094 (I1I2W4), LOC100837503 (I1IAV4), LOC100843923 (I1IYF8), LOC100844223 (I1IYF9), LOC100844522 (I1IYG2)
  alpha-D-glucose = beta-D-glucose [RHEA:10264]
Member: hexokinase (EC 2.7.1.1). Genes: LOC100837243 (A0A0Q3FUT6), LOC100826327 (A0A0Q3JGF1), LOC100830315 (A0A2K2DEL7)
  D-fructose + ATP = D-fructose 6-phosphate + ADP + H(+) [RHEA:16125]
Member: hexokinase (EC 2.7.1.1); glucokinase (EC 2.7.1.2). Genes: LOC100837243 (I1HCV5), LOC100838090 (I1HH95), LOC100832143 (I1HL44), LOC100830315 (I1HR32), LOC100824391 (I1HRF0), LOC100826327 (I1HV37), LOC100835291 (I1IVT0), LOC100823060 (A0A0Q3MM58), LOC100844559 (A0A2K2DAV2)
  D-glucose + ATP = D-glucose 6-phosphate + ADP + H(+) [RHEA:17825]
  a D-hexose + ATP = a D-hexose 6-phosphate + ADP + H(+) [RHEA:22740]
  D-fructose + ATP = D-fructose 6-phosphate + ADP + H(+) [RHEA:16125]
Member: hexokinase (EC 2.7.1.1). Genes: BRADI_4g43820v3 (I1IUT8), LOC100838090 (A0A2K2D973)
  a D-hexose + ATP = a D-hexose 6-phosphate + ADP + H(+) [RHEA:22740]
  D-fructose + ATP = D-fructose 6-phosphate + ADP + H(+) [RHEA:16125]
